Urea cycle in Dimorphilus gyrociliatus

Class: Nitrogen metabolism. Proteins placed by automatic annotation (unreviewed entries).

Sub-pathway: (N(omega)-L-arginino)succinate from L-aspartate and L-citrulline
Step 1 of 1: argininosuccinate synthase (EC 6.3.4.5). Genes: DGYR_LOCUS6712 (A0A7I8VRG0)
  L-citrulline + L-aspartate + ATP = 2-(N(omega)-L-arginino)succinate + AMP + diphosphate + H(+) [RHEA:10932]

Sub-pathway: L-ornithine and urea from L-arginine
Step 1 of 1: arginase (EC 3.5.3.1). Genes: DGYR_LOCUS2643 (A0A7I8VCQ4)
  L-arginine + H2O = urea + L-ornithine [RHEA:20569]

Not placed at a step:
Other members. Genes: DGYR_LOCUS5949 (A0A7I8VNY0)
